# Lysine biosynthesis - Burkholderia territorii
KEGG pathway btei00300
Organism: Burkholderia territorii (Prokaryotes > Bacteria > Betaproteobacteria > Burkholderia)
The steps and any description are KEGG's general ones. This genome's genes are matched to them by orthology.
Class: Metabolism > Amino acid metabolism

## Lysine biosynthesis, succinyl-DAP pathway, aspartate => lysine (module M00016, complete in this genome)
1. L-Aspartate => 4-Phospho-L-aspartate. ATP + L-Aspartate <=> ADP + 4-Phospho-L-aspartate (R00480, EC 2.7.2.4). Catalysed by aspartate kinase: WS51_20725.
2. 4-Phospho-L-aspartate => L-Aspartate 4-semialdehyde. L-Aspartate 4-semialdehyde + Orthophosphate + NADP+ <=> 4-Phospho-L-aspartate + NADPH + H+ (R02291, EC 1.2.1.11). Catalysed by aspartate-semialdehyde dehydrogenase: WS51_03200.
3. L-Aspartate 4-semialdehyde => (2S,4S)-4-Hydroxy-2,3,4,5-tetrahydrodipicolinate. L-Aspartate 4-semialdehyde + Pyruvate <=> (2S,4S)-4-Hydroxy-2,3,4,5-tetrahydrodipicolinate + H2O (R10147, EC 4.3.3.7). Catalysed by 4-hydroxy-tetrahydrodipicolinate synthase: WS51_17550, WS51_20820, WS51_25060.
4. (2S,4S)-4-Hydroxy-2,3,4,5-tetrahydrodipicolinate => 2,3,4,5-Tetrahydrodipicolinate. 2,3,4,5-Tetrahydrodipicolinate + NAD+ + H2O <=> (2S,4S)-4-Hydroxy-2,3,4,5-tetrahydrodipicolinate + NADH + H+ (R04198, EC 1.17.1.8). Catalysed by 4-hydroxy-tetrahydrodipicolinate reductase: WS51_07345, WS51_13580. Alternatively: 2,3,4,5-Tetrahydrodipicolinate + NADP+ + H2O <=> (2S,4S)-4-Hydroxy-2,3,4,5-tetrahydrodipicolinate + NADPH + H+ (R04199, EC 1.17.1.8). Catalysed by 4-hydroxy-tetrahydrodipicolinate reductase: WS51_07345, WS51_13580.
5. 2,3,4,5-Tetrahydrodipicolinate => N-Succinyl-2-L-amino-6-oxoheptanedioate. Succinyl-CoA + 2,3,4,5-Tetrahydrodipicolinate + H2O <=> CoA + N-Succinyl-2-L-amino-6-oxoheptanedioate (R04365, EC 2.3.1.117). Catalysed by 2,3,4,5-tetrahydropyridine-2,6-dicarboxylate N-succinyltransferase: WS51_20485.
6. N-Succinyl-2-L-amino-6-oxoheptanedioate <=> N-Succinyl-LL-2,6-diaminoheptanedioate. N-Succinyl-LL-2,6-diaminoheptanedioate + 2-Oxoglutarate <=> N-Succinyl-2-L-amino-6-oxoheptanedioate + L-Glutamate (R04475, EC 2.6.1.17). Catalysed by acetylornithine/N-succinyldiaminopimelate aminotransferase: argD (WS51_22900); N-succinyldiaminopimelate aminotransferase: WS51_20480.
7. N-Succinyl-LL-2,6-diaminoheptanedioate => LL-2,6-Diaminoheptanedioate. N-Succinyl-LL-2,6-diaminoheptanedioate + H2O <=> Succinate + LL-2,6-Diaminoheptanedioate (R02734, EC 3.5.1.18). Catalysed by succinyl-diaminopimelate desuccinylase: WS51_20495.
8. LL-2,6-Diaminoheptanedioate <=> meso-2,6-Diaminoheptanedioate (R02735, EC 5.1.1.7). Catalysed by diaminopimelate epimerase: WS51_25785.
9. meso-2,6-Diaminoheptanedioate => L-Lysine. meso-2,6-Diaminoheptanedioate <=> L-Lysine + CO2 (R00451, EC 4.1.1.20). Catalysed by diaminopimelate decarboxylase: WS51_07680.

## Further reactions
2-Oxoadipate <=> L-2-Aminoadipate. L-2-Aminoadipate + 2-Oxoglutarate <=> 2-Oxoadipate + L-Glutamate (R01939, EC 2.6.1.39). Catalysed by 2-aminoadipate transaminase: WS51_01355, WS51_22125.
meso-2,6-Diaminoheptanedioate => UDP-N-acetylmuramoyl-L-alanyl-gamma-D-glutamyl-meso-2,6-diaminopimelate. ATP + UDP-N-acetylmuramoyl-L-alanyl-D-glutamate + meso-2,6-Diaminoheptanedioate <=> ADP + Orthophosphate + UDP-N-acetylmuramoyl-L-alanyl-gamma-D-glutamyl-meso-2,6-diaminopimelate (R02788, EC 6.3.2.13). Catalysed by UDP-N-acetylmuramoyl-L-alanyl-D-glutamate--2,6-diaminopimelate ligase: WS51_13135.
UDP-N-acetylmuramoyl-L-alanyl-gamma-D-glutamyl-meso-2,6-diaminopimelate => UDP-N-acetylmuramoyl-L-alanyl-D-glutamyl-6-carboxy-L-lysyl-D-alanyl-D-alanine. ATP + UDP-N-acetylmuramoyl-L-alanyl-gamma-D-glutamyl-meso-2,6-diaminopimelate + D-Alanyl-D-alanine <=> ADP + Orthophosphate + UDP-N-acetylmuramoyl-L-alanyl-D-glutamyl-6-carboxy-L-lysyl-D-alanyl-D-alanine (R04617, EC 6.3.2.10). Catalysed by UDP-N-acetylmuramoyl-tripeptide--D-alanyl-D-alanine ligase: WS51_13140.
L-Homoserine <=> L-Aspartate 4-semialdehyde. L-Homoserine + NAD+ <=> L-Aspartate 4-semialdehyde + NADH + H+ (R01773, EC 1.1.1.3). Catalysed by homoserine dehydrogenase: WS51_19665.
L-Homoserine <=> L-Aspartate 4-semialdehyde. L-Homoserine + NADP+ <=> L-Aspartate 4-semialdehyde + NADPH + H+ (R01775, EC 1.1.1.3). Catalysed by homoserine dehydrogenase: WS51_19665.

## Modules complete in this genome
Lysine biosynthesis, succinyl-DAP pathway, aspartate => lysine (M00016)
